Gut microbiome atlas model msp_1249: Phenylpropanoid biosynthesis
Organism: unclassified Prevotella (metagenomic species pangenome msp_1249)
4 reactions.
The model file names no subsystems; reactions are grouped by the subsystem or pathway that their identifiers have in BiGG, VMH, KEGG or MetaCyc, so a group may be only a fragment of its pathway.

- H+ + 4-Coumarate -> CO2 + 4-Vinylphenol in the cytosol. phenylacrylic acid decarboxylase (EC 4.1.1.-), no gene assigned.
- H+ + Caffeate -> CO2 + 3,4-Dihydroxystyrene in the cytosol. rxn02415 (EC 4.1.1.-), no gene assigned.
- H2O + beta-D-Glucosyl-2-coumarinate -> D-Glucose + 2-Coumarinate in the cytosol. beta-D-Glucosyl-2-coumarinate glucohydrolase (EC 3.2.1.21), no gene assigned.
- S-Adenosyl-L-methionine + 5-Hydroxyferuloyl-CoA <-> S-Adenosyl-homocysteine + H+ + Sinapoyl-CoA in the cytosol. S-adenosyl-L-methionine:caffeoyl-CoA 3-O-methyltransferase (EC 2.1.1.104), no gene assigned.